L-glutamate biosynthesis via GLT pathway in Morella rubra

Class: Amino-acid biosynthesis. Proteins placed by automatic annotation (unreviewed entries).

Sub-pathway: L-glutamate from 2-oxoglutarate and L-glutamine (NAD(+) route)
Step 1 of 1: glutamate synthase (NADH) (EC 1.4.1.14). Genes: CJ030_MR7G004212 (A0A6A1UXD3)
  2 L-glutamate + NAD(+) = L-glutamine + 2-oxoglutarate + NADH + H(+) [RHEA:13753]
